Protein homeostasis > autophagy > phagophore expansion > ATG12-ATG5-ATG16 conjugation system > regulatory factor (ATG5)
Marchantia polymorpha, MapMan bin assignment (PLAZA 5.0)

Identifier: 19.3.3.3.2
Parent bin: Protein homeostasis > autophagy > phagophore expansion > ATG12-ATG5-ATG16 conjugation system

Genes assigned to this bin (1):
- Mapoly0019s0054
